CMP-3-deoxy-D-manno-octulosonate biosynthesis in Solilutibacter silvestris

Class: Nucleotide-sugar biosynthesis. Proteins placed by automatic annotation (unreviewed entries).

Sub-pathway: CMP-3-deoxy-D-manno-octulosonate from 3-deoxy-D-manno-octulosonate and CTP
Step 1 of 1: 3-deoxy-manno-octulosonate cytidylyltransferase (EC 2.7.7.38). Genes: kdsB (Lysil_1994, A0A2K1PYF5)
  3-deoxy-alpha-D-manno-oct-2-ulosonate + CTP = CMP-3-deoxy-beta-D-manno-octulosonate + diphosphate [RHEA:23448]
